Metabolic network rhea_SHIDS of Shigella dysenteriae serotype 1 (strain Sd197): one group of reactions.

- carnitine--CoA ligase: (R)-carnitine + CoA + ATP <=> diphosphate + AMP + (R)-carnitinyl-CoA [generic compartment 1]. Genes: SDY_0059
- carnitine--CoA ligase: diphosphate + AMP + crotonobetainyl-CoA <=> CoA + ATP + crotonobetaine [generic compartment 1]. Genes: SDY_0059
- carnitine--CoA ligase: diphosphate + AMP + 4-(trimethylamino)butanoyl-CoA <=> CoA + ATP + 4-(trimethylamino)butanoate [generic compartment 1]. Genes: SDY_0059
- succinate--CoA ligase (ADP-forming): succinyl-CoA + ADP + phosphate <=> CoA + ATP + succinate [generic compartment 1]. Genes: SDY_0666
- succinate--CoA ligase (GDP-forming): GDP + succinyl-CoA + phosphate <=> GTP + CoA + succinate [generic compartment 1]. Genes: SDY_0666

Group: Ligases: forming carbon-sulfur bonds (EC 6.2)
